MapMan bin: Carbohydrate metabolism > starch metabolism > degradation > maltose metabolism > cytosolic alpha-glucan phosphorylase
Species: Carpinus fangiana
Database: MapMan bin assignment (PLAZA 5.0)
Identifier: 3.2.3.5.2
Parent bin: Carbohydrate metabolism > starch metabolism > degradation > maltose metabolism

Genes assigned to this bin (2):
- Cfa011637
- Cfa027134
